A KEGG organism pathway
Organism: Rhizobium sophoriradicis CC511 (Prokaryotes > Bacteria > Alphaproteobacteria > Hyphomicrobiales)
Derived from the reference map by orthology, which does not show that the pathway is active here.
Only part of this genome's gene assignments is listed here.

Genes:
- cysE (N2597_08310): serine O-acetyltransferase [K00640; EC 2.3.1.30]
- cysE (N2597_17645): serine O-acetyltransferase [K00640; EC 2.3.1.30]

The pathway described above: Exopolysaccharide biosynthesis - Rhizobium sophoriradicis CC511
KEGG pathway rsop00543
Class: Metabolism > Glycan biosynthesis and metabolism

Extracellular polysaccharides or exopolysaccharides (EPS) are diverse macromolecules synthesized by microorganisms and secreted into the surrounding environment. Major parts of biofilms for bacterial communities are formed by exopolysaccharides, such as colonic acid, alginate, Psl polysaccharide, poly-N-acetyl-glucosamine and vibrio polysaccharide. Other examples of EPSs include amylovoran and stewartan in plant-pathogenic bacteria, as well as industrially used xanthan.
